Lipoprotein biosynthesis (signal peptide cleavage) in beta proteobacterium KB13

Class: Protein modification. Proteins placed by automatic annotation (unreviewed entries).

Other members. Genes: lspA (KB13_1090, B6BUW7)
